Methylglyoxal degradation in Entomobacter blattae

Class: Secondary metabolite metabolism. Proteins placed by automatic annotation (unreviewed entries).

Sub-pathway: (R)-lactate from methylglyoxal
Step 1 of 2: lactoylglutathione lyase (EC 4.4.1.5). Genes: gloA (JGUZn3_15540, A0A7H1NSL7)
  (R)-S-lactoylglutathione = methylglyoxal + glutathione [RHEA:19069]
Step 2 of 2: hydroxyacylglutathione hydrolase (EC 3.1.2.6). Genes: gloB (JGUZn3_24020, A0A7H1NUZ2)
  an S-(2-hydroxyacyl)glutathione + H2O = a 2-hydroxy carboxylate + glutathione + H(+) [RHEA:21864]
